Organism: Verticillium longisporum. Proteins placed by automatic annotation (unreviewed entries).

Sub-pathway: phosphatidylglycerol from CDP-diacylglycerol
Step 1 of 2: CDP-diacylglycerol--glycerol-3-phosphate 1-phosphatidyltransferase (EC 2.7.8.5). Genes: BN1708_004700 (A0A0G4M385), BN1708_006018 (A0A0G4MFW5)
  a CDP-1,2-diacyl-sn-glycerol + sn-glycerol 3-phosphate = a 1,2-diacyl-sn-glycero-3-phospho-(1'-sn-glycero-3'-phosphate) + CMP + H(+) [RHEA:12593]

Pathway: phosphatidylglycerol biosynthesis (phospholipid metabolism) in Verticillium longisporum.
